NAD(+) biosynthesis in Vespula pensylvanica

Class: Cofactor biosynthesis. Proteins placed by automatic annotation (unreviewed entries).

Sub-pathway: nicotinate D-ribonucleotide from nicotinate
Step 1 of 1: nicotinate phosphoribosyltransferase (EC 6.3.4.21). Genes: H0235_013771 (A0A834NIC3)
  5-phospho-alpha-D-ribose 1-diphosphate + nicotinate + ATP + H2O = nicotinate beta-D-ribonucleotide + ADP + phosphate + diphosphate [RHEA:36163]

Sub-pathway: deamido-NAD(+) from nicotinate D-ribonucleotide
Step 1 of 1: nicotinate-nucleotide adenylyltransferase (EC 2.7.7.18). Genes: H0235_002877 (A0A834PAU6)
  nicotinate beta-D-ribonucleotide + ATP + H(+) = deamido-NAD(+) + diphosphate [RHEA:22860]

Sub-pathway: NAD(+) from deamido-NAD(+) (L-Gln route)
Step 1 of 1: NAD(+) synthase (glutamine-hydrolyzing) (EC 6.3.5.1). Genes: H0235_006261 (A0A834P691)
  deamido-NAD(+) + L-glutamine + ATP + H2O = L-glutamate + AMP + diphosphate + NAD(+) + H(+) [RHEA:24384]

Sub-pathway: quinolinate from L-kynurenine
Step 1 of 3: kynurenine 3-monooxygenase (EC 1.14.13.9). Genes: H0235_015029 (A0A834KD40)
  L-kynurenine + NADPH + O2 + H(+) = 3-hydroxy-L-kynurenine + NADP(+) + H2O [RHEA:20545]
